Glycerol degradation via glycerol kinase pathway in Rhizophagus irregularis DAOM 181602=DAOM 197198

Class: Polyol metabolism. Proteins placed by automatic annotation (unreviewed entries).

Sub-pathway: sn-glycerol 3-phosphate from glycerol
Step 1 of 1: glycerol kinase (EC 2.7.1.30). Genes: GLOIN_2v1803594 (U9TT81)
  glycerol + ATP = sn-glycerol 3-phosphate + ADP + H(+) [RHEA:21644]
